Organism: Fuscovulum blasticum DSM 2131. Proteins placed by automatic annotation (unreviewed entries).

Other members. Genes: C5F44_14605 (A0A2T4J5T2), C5F44_07895 (A0A2T4JA06)

Pathway: osmoregulated periplasmic glucan (OPG) biosynthesis (glycan metabolism) in Fuscovulum blasticum DSM 2131.
